Organism: Helianthus annuus
Source: SunflowerCyc enzyme list, placed on PMN pathways by enzyme name (computationally predicted pathway/genome database)

Steps:
1. lauroyl-CoA + H2O => H+ + laurate + coenzyme A (EC 3.1.2.2)
   no enzyme is linked to this step in the database
2. laurate + NADPH + dioxygen + H+ => 7-hydroxylaurate + NADP+ + H2O (EC 1.14.13.206)
   no enzyme is linked to this step in the database
3. coenzyme A + 7-hydroxylaurate + ATP => 7-hydroxylauroyl-CoA + diphosphate + AMP (EC 6.2.1.3)
   no enzyme is linked to this step in the database
4. 7-hydroxylauroyl-CoA + 3 malonyl-CoA + 2 H+ => 2-(8-hydroxy-2-oxotridecyl)-6-oxopyran-4-olate + 3 CO2 + 4 coenzyme A
   enzyme: tetraketide alpha-pyrone synthase, encoded by HanXRQChr13g0422721, HanXRQChr13g0422731, HanXRQChr03g0093151, HanXRQChr15g0478501
5. 2-(8-hydroxy-2-oxotridecyl)-6-oxopyran-4-olate + NADPH + H+ => 2-(2,8-dihydroxytridecyl)-6-oxopyran-4-olate + NADP+ (EC 1.1.1)
   enzyme: tetraketide alpha-pyrone reductase, encoded by HanXRQChr17g0544281, HanXRQChr17g0552051, HanXRQChr15g0490051
6. 7-hydroxylauroyl-CoA + 2 NADPH + 2 H+ => dodecane-1,7-diol + coenzyme A + 2 NADP+ (EC 1.2.1.84)
   no enzyme is linked to this step in the database
   follows step 3
7. stearoyl-CoA + H2O => H+ + stearate + coenzyme A (EC 3.1.2.2)
   no enzyme is linked to this step in the database
8. stearate + dioxygen + a reduced [NADPH-hemoprotein reductase] => 18-hydroxystearate + an oxidized [NADPH-hemoprotein reductase] + H2O (EC 1.14.14.80)
   no enzyme is linked to this step in the database
9. 18-hydroxystearate + coenzyme A + ATP => 18-hydroxystearoyl-CoA + diphosphate + AMP (EC 6.2.1.3)
   no enzyme is linked to this step in the database
10. 18-hydroxystearoyl-CoA + 2 NADPH + 2 H+ => 1,18-octadecane-diol + coenzyme A + 2 NADP+ (EC 1.2.1.84)
   no enzyme is linked to this step in the database
11. oleoyl-CoA + H2O => H+ + oleate + coenzyme A (EC 3.1.2.2)
   no enzyme is linked to this step in the database
12. oleate + dioxygen + a reduced [NADPH-hemoprotein reductase] => 18-hydroxyoleate + an oxidized [NADPH-hemoprotein reductase] + H2O (EC 1.14.14.80)
   enzyme: oleate 18-hydroxylase, encoded by HanXRQChr14g0447581
13. 18-hydroxyoleate + coenzyme A + ATP => 18-hydroxyoleoyl-CoA + diphosphate + AMP (EC 6.2.1.3)
   no enzyme is linked to this step in the database
14. 18-hydroxyoleoyl-CoA + 2 NADPH + 2 H+ => (9Z)-octadec-9-ene-1,18-diol + coenzyme A + 2 NADP+ (EC 1.2.1.84)
   no enzyme is linked to this step in the database
15. palmitoyl-CoA + H2O => H+ + palmitate + coenzyme A (EC 3.1.2.2)
   enzyme: palmitoyl-CoA thioesterase, encoded by HanXRQChr04g0103041, HanXRQChr04g0121471, HanXRQChr04g0121591, HanXRQChr04g0121601, HanXRQChr01g0014181, HanXRQChr06g0170071, HanXRQChr06g0170081, HanXRQChr11g0326371, HanXRQChr10g0285931
16. palmitate + dioxygen + a reduced [NADPH-hemoprotein reductase] => 16-hydroxypalmitate + an oxidized [NADPH-hemoprotein reductase] + H2O (EC 1.14.14.80)
   no enzyme is linked to this step in the database
17. 16-hydroxypalmitate + coenzyme A + ATP => 16-hydroxypalmitoyl-CoA + diphosphate + AMP (EC 6.2.1.3)
   no enzyme is linked to this step in the database
18. 16-hydroxypalmitoyl-CoA + 2 NADPH + 2 H+ => 1,16-hexadecane-diol + coenzyme A + 2 NADP+ (EC 1.2.1.84)
   no enzyme is linked to this step in the database

Genes (17): HanXRQChr13g0422721, HanXRQChr13g0422731, HanXRQChr03g0093151, HanXRQChr15g0478501, HanXRQChr17g0544281, HanXRQChr17g0552051, HanXRQChr15g0490051, HanXRQChr14g0447581, HanXRQChr04g0103041, HanXRQChr04g0121471, HanXRQChr04g0121591, HanXRQChr04g0121601, HanXRQChr01g0014181, HanXRQChr06g0170071, HanXRQChr06g0170081, HanXRQChr11g0326371, HanXRQChr10g0285931

Pathway name: sporopollenin precursors biosynthesis

Identifier: PWY-6733
Synonyms: sporopollenin monomer biosynthesis
Pathway class: Metabolic Clusters; Plant Cell Structures
Evidence in the reference record: experimental
References: PMID 21193572

Summary (from the reference record of this pathway):
Sporopollenin is a complex polymer that constitutes the outer (exine) layer of spores and pollen wall. The sporopollenin polymer confers on the exine physical strength, chemical inertness and elasticity. The chemical composition of sporopollenin remains poorly characterized due to its extreme resistance to chemical and biological degradations. However limited data indicates the presence of aliphatic polyhydroxy compounds and phenolic hydroxyl groups [PMID 14713155]. Several genes and their encoded enzymes involved in sporopollenin biosynthesis have been identified in the recent years [PMID 21193572, 19700560, 21193570, 17496121, 19218397]. The genetic and biochemical data further suggest that sporopollenin components include hydroxylated fatty acids and their derived tetraketide α-pyrones. The sporopollenin components are presumably coupled with ester and ether linkages. Nonetheless, the exact chemical nature of the sporopollenin polymer and its components still remains to be elucidated. For example, although in vitro enzyme characterization supports the presence of tetraketide α-pyrones but their occurrence in Arabidopsis has not been reported. CYP704B1, CYP703A2, ACOS5, PKSA, PKSB, TKPR1 and TKPR2 are tightly co-expressed.
